One subsystem of EMBL GEMs Thermus igniterrae ATCC 700962, a genome-scale metabolic model of Thermus igniterrae ATCC 700962: 75 reactions and 57 genes.
The model file names no subsystems; reactions are grouped by the subsystem or pathway that their identifiers have in BiGG, VMH, KEGG or MetaCyc, so a group may be only a fragment of its pathway.

1. 2-dehydro-D-gluconate reductase (NADPH), EC 1.1.1.215
   H+ + NADPH + 2-Dehydro-D-gluconate => D-Gluconate + NADP+  (cytosol)
   Genes: WP_018111136.1

2. 5-dehydro-D-gluconate reductase, EC 1.1.1.69
   5-Dehydro-D-gluconate + H+ + NADPH <=> D-Gluconate + NADP+  (cytosol)
   Genes: WP_018112032.1 or WP_040683548.1

3. Aldehyde dehydrogenase (butanal, NAD)
   Butanal + H2O + NAD+ => Butyrate (n-C4:0) + 2 H+ + NADH  (cytosol)

4. Butyraldehyde:ferredoxin oxidoreductase
   Butanal + H2O + Ferredoxin (oxidized form 4:2) <=> Butyrate (n-C4:0) + 3 H+ + Ferredoxin (reduced form 4:2)  (cytosol)
   Genes: WP_018112383.1

5. Pyruvate synthase
   2-Oxobutanoate + CoA + Ferredoxin (oxidized form 4:2) <=> CO2 + H+ + Propanoyl-CoA + Ferredoxin (reduced form 4:2)  (cytosol)

6. 4-methyl-2-oxopentaoate dehydrogenase (ferredoxin)
   4-Methyl-2-oxopentanoate + CoA + Ferredoxin (oxidized form 4:2) <=> CO2 + H+ + Isovaleryl-CoA + Ferredoxin (reduced form 4:2)  (cytosol)

7. 3-oxoacid CoA-transferase (Succinyl-CoA: 3-methylbutanoate)
   Succinyl-CoA + 3-Methylbutanoic acid <=> Succinate + Isovaleryl-CoA  (cytosol)

8. N-acetyl-D-mannosamine kinase, EC 2.7.1.60
   N-Acetyl-D-mannosamine + ATP => N-Acetyl-D-mannosamine 6-phosphate + ADP + H+  (cytosol)

9. N-acetylmannosamine 6-phosphate epimerase, EC 5.1.3.9
   N-Acetyl-D-mannosamine 6-phosphate <=> N-Acetyl-D-glucosamine 6-phosphate  (cytosol)

10. L-fucose isomerase, EC 5.3.1.3
   D Arabinose <=> D-Ribulose  (cytosol)
   Genes: WP_083922098.1

11. 6-phospho-beta-glucosidase
   H2O + 6pgg c => D-Glucose 6-phosphate + D-Glucose  (cytosol)
   Genes: WP_083922067.1

12. Phosphoglucomutase, EC 5.4.2.5
   D-Glucose 1-phosphate <=> D-Glucose 6-phosphate  (cytosol)
   Genes: WP_018110327.1 or WP_018110504.1 or WP_018111124.1 or WP_018111632.1

13. 3,5-cyclic-nucleotide phosphodiesterase
   H2O + Cyclic diguanosine monophosphate => H+ + 5-Phosphoguanylyl(3->5)guanosine  (cytosol)
   Genes: WP_018110547.1 or WP_018111368.1 or WP_018111963.1 or WP_018112075.1 or WP_018112089.1 or WP_018112090.1

14. Deoxyribokinase, EC 2.7.1.15
   ATP + Deoxyribose => 2-Deoxy-D-ribose 5-phosphate + ADP + H+  (cytosol)
   Genes: WP_018111750.1

15. Deoxyribose-phosphate aldolase, EC 4.1.2.4
   2-Deoxy-D-ribose 5-phosphate => Acetaldehyde + Glyceraldehyde 3-phosphate  (cytosol)
   Genes: WP_018112413.1

16. Acetaldehyde:ferredoxin oxidoreductase
   Acetaldehyde + H2O + Ferredoxin (oxidized form 4:2) => Acetate + 3 H+ + Ferredoxin (reduced form 4:2)  (cytosol)
   Genes: WP_018112383.1

17. Aldehyde dehydrogenase (acetaldehyde, NAD), EC 1.2.1.5
   Acetaldehyde + H2O + NAD+ => Acetate + 2 H+ + NADH  (cytosol)
   Genes: WP_018112318.1

18. Tagatose-bisphosphate aldolase, EC 4.1.2.40
   D-Tagatose 1,6-biphosphate <=> Dihydroxyacetone phosphate + Glyceraldehyde 3-phosphate  (cytosol)

19. Alkaline phosphatase, EC 3.1.3.2
   Dihydroxyacetone phosphate + H2O => Dihydroxyacetone + Phosphate  (cytosol)
   Genes: WP_018110361.1

20. Glycerol-3-phosphate dehydrogenase (NADP), EC 1.1.1.94
   Glycerol 3-phosphate + NADP+ <=> Dihydroxyacetone phosphate + H+ + NADPH  (cytosol)
   Genes: WP_018110411.1

21. Phosphopentomutase 2 (deoxyribose), EC 5.4.2.7
   2-Deoxy-D-ribose 1-phosphate <=> 2-Deoxy-D-ribose 5-phosphate  (cytosol)
   Genes: WP_018111954.1

22. Formyl-CoA Transferase, EC 2.8.3.16
   Formyl-CoA + Oxalate <=> Formate + Oxalyl-CoA  (cytosol)
   Genes: WP_018110424.1

23. Fructose-1-phosphate kinase, EC 2.7.1.56
   ATP + D-Fructose 1-phosphate => ADP + D-Fructose 1,6-bisphosphate + H+  (cytosol)

24. A-galactosidase (melibiose), EC 3.2.1.22
   H2O + Melibiose => D-Galactose + D-Glucose  (cytosol)
   Genes: WP_018110935.1 or WP_018111561.1

25. Galactokinase, EC 2.7.1.6
   ATP + D-Galactose <=> ADP + Alpha-D-Galactose 1-phosphate + H+  (cytosol)
   Genes: WP_018112370.1

26. Galactitol-1-phosphate dehydrogenase, EC 1.1.1.251, 1.1.1.
   Galactitol 1-phosphate + NAD+ <=> H+ + NADH + D-Tagatose 6-phosphate  (cytosol)
   Genes: WP_018112294.1

27. Phosphofructokinase, EC 2.7.1.56
   ATP + D-Tagatose 6-phosphate => ADP + H+ + D-Tagatose 1,6-biphosphate  (cytosol)
   Genes: WP_018111896.1

28. Glycerol kinase, EC 2.7.1.30
   ATP + Glycerol => ADP + Glycerol 3-phosphate + H+  (cytosol)
   Genes: WP_018110932.1

29. Hydroxypyruvate isomerase, EC 5.3.1.22
   Hydroxypyruvate <=> 2-Hydroxy-3-oxopropanoate  (cytosol)

30. Tartronate semialdehyde reductase, EC 1.1.1.60
   2-Hydroxy-3-oxopropanoate + H+ + NADH <=> (R)-Glycerate + NAD+  (cytosol)
   Genes: WP_018111081.1

31. Hydroxypyruvate reductase (NADH), EC 1.1.1.81
   H+ + Hydroxypyruvate + NADH => (R)-Glycerate + NAD+  (cytosol)
   Genes: WP_018111136.1 or WP_018112268.1

32. Hydroxypyruvate reductase (NADPH), EC 1.1.1.81
   H+ + Hydroxypyruvate + NADPH => (R)-Glycerate + NADP+  (cytosol)
   Genes: WP_018111136.1

33. Ketoinositol reductase
   Myo-Inositol + NADP+ <=> H+ + NADPH + 2-Inosose  (cytosol)

34. 2-methylcitrate dehydratase, EC 4.2.1.79
   2-Methylcitrate => Cis-2-Methylaconitate + H2O  (cytosol)

35. 2-methylisocitrate dehydratase, EC 4.2.1.99
   Cis-2-Methylaconitate + H2O <=> Methylisocitrate  (cytosol)
   Genes: WP_018110771.1

36. Methylmalonyl-CoA mutase, EC 5.4.99.2
   Succinyl-CoA => (R)-Methylmalonyl-CoA  (cytosol)
   Genes: WP_018111272.1 and WP_026175103.1

37. Methylmalonyl-CoA epimerase, EC 5.1.99.1
   (R)-Methylmalonyl-CoA <=> (S)-Methylmalonyl-CoA  (cytosol)
   Genes: WP_018110868.1 or WP_018111591.1

38. Methylmalonyl-CoA decarboxylase, EC 4.1.1.9
   H+ + (S)-Methylmalonyl-CoA => CO2 + Propanoyl-CoA  (cytosol)

39. Maltose trehalose isomerase, EC 5.4.99.16
   Trehalose <=> Maltose  (cytosol)

40. Amylomaltase (maltotriose), EC 2.4.1.25
   Maltose + Maltotriose => D-Glucose + Maltotetraose  (cytosol)
   Genes: WP_018112164.1

41. Amylomaltase (maltotetraose), EC 2.4.1.25
   Maltose + Maltotetraose => D-Glucose + Maltopentaose  (cytosol)
   Genes: WP_018112164.1

42. Amylomaltase (maltopentaose), EC 2.4.1.25
   Maltose + Maltopentaose => D-Glucose + Maltohexaose  (cytosol)
   Genes: WP_018112164.1

43. Amylomaltase (maltohexaose), EC 2.4.1.25
   Maltose + Maltohexaose => D-Glucose + Maltoheptaose  (cytosol)
   Genes: WP_018112164.1

44. Maltodextrin glucosidase (maltoheptaose), EC 3.2.1.20
   H2O + Maltoheptaose => D-Glucose + Maltohexaose  (cytosol)
   Genes: WP_018110935.1 or WP_018111561.1 or WP_018111822.1

45. Maltodextrin glucosidase (maltohexaose), EC 3.2.1.20
   H2O + Maltohexaose => D-Glucose + Maltopentaose  (cytosol)
   Genes: WP_018110935.1 or WP_018111561.1 or WP_018111822.1

46. Maltodextrin glucosidase (maltopentaose), EC 3.2.1.74
   H2O + Maltopentaose => D-Glucose + Maltotetraose  (cytosol)
   Genes: WP_018110935.1 or WP_018111561.1 or WP_018111822.1

47. Maltodextrin glucosidase (maltotetraose)
   H2O + Maltotetraose => D-Glucose + Maltotriose  (cytosol)
   Genes: WP_018110935.1 or WP_018111561.1 or WP_018111822.1 or WP_083922093.1

48. Maltodextrin glucosidase (maltotriose), EC 3.2.1.20
   H2O + Maltotriose => D-Glucose + Maltose  (cytosol)
   Genes: WP_018110935.1 or WP_018111561.1 or WP_018111822.1 or WP_083922093.1

49. Maltodextrin phosphorylase (maltopentaose), EC 2.4.1.1
   Maltopentaose + Phosphate <=> D-Glucose 1-phosphate + Maltotetraose  (cytosol)

50. Maltodextrin phosphorylase (maltohexaose), EC 2.4.1.1
   Maltohexaose + Phosphate <=> D-Glucose 1-phosphate + Maltopentaose  (cytosol)

51. Maltodextrin phosphorylase (maltoheptaose), EC 2.4.1.1
   Maltoheptaose + Phosphate <=> D-Glucose 1-phosphate + Maltohexaose  (cytosol)

52. 2-oxopent-4-enoate hydratase, EC 4.2.1.80
   H2O + 2-Oxopent-4-enoate => 4-Hydroxy-2-oxopentanoate  (cytosol)
   Genes: WP_026175155.1

53. 4-hydroxy-2-oxopentanoate aldolase, EC 4.1.3.39
   4-Hydroxy-2-oxopentanoate => Acetaldehyde + Pyruvate  (cytosol)
   Genes: WP_018111977.1

54. Phenylacetate-CoA ligase, EC 6.2.1.30
   ATP + CoA + Phenylacetic acid => AMP + Phenylacetyl-CoA + Diphosphate  (cytosol)
   Genes: WP_018111749.1 or WP_026175205.1

55. Ring 1,2-phenylacetyl-CoA epoxidase (NADPH)
   H+ + NADPH + O2 + Phenylacetyl-CoA => H2O + NADP+ + Ring 1,2-epoxyphenylacetyl-CoA  (cytosol)

56. Ring 1,2-epoxyphenylacetyl-CoA isomerase (oxepin-CoA forming)
   Ring 1,2-epoxyphenylacetyl-CoA <=> 2-oxepin-2(3H)-ylideneacetyl-CoA  (cytosol)
   Genes: WP_018111055.1

57. Oxepin-CoA hydrolase/ 3-oxo-5,6-dehydrosuberyl-CoA semialdehyde dehydrogenase (NADP+)
   2-oxepin-2(3H)-ylideneacetyl-CoA + 2 H2O + NADP+ => 3-oxo-5,6-dehydrosuberyl-CoA + 2 H+ + NADPH  (cytosol)
   Genes: WP_018110963.1

58. 3-oxo-5,6-dehydrosuberyl-CoA thiolase, EC 2.3.1.223
   3-oxo-5,6-dehydrosuberyl-CoA + CoA => 2,3-dehydroadipyl-CoA + Acetyl-CoA  (cytosol)
   Genes: WP_018110312.1 and WP_018111055.1

59. 2,3-dehydroadipyl-CoA hydratase, EC 4.2.1.17
   2,3-dehydroadipyl-CoA + H2O <=> (3S)-3-Hydroxyadipyl-CoA  (cytosol)

60. 3-hydroxyadipyl-CoA dehydrogenase (NAD+), EC 1.1.1.35
   (3S)-3-Hydroxyadipyl-CoA + NAD+ <=> H+ + NADH + 3-Oxoadipyl-CoA  (cytosol)

61. Phosphoglycolate phosphatase, EC 3.1.3.18
   2-Phosphoglycolate + H2O => Glycolate + Phosphate  (cytosol)
   Genes: WP_018111199.1 or WP_018111717.1

62. Glycolate oxidase
   Glycolate + Ubiquinone-8 => Glyoxylate + Ubiquinol-8  (cytosol)
   Genes: (WP_018111499.1 and WP_018111500.1) or (WP_018111498.1 and WP_018111500.1 and WP_018111900.1)

63. Glycolate oxidase
   Glycolate + Menaquinone 8 => Glyoxylate + Menaquinol 8  (cytosol)
   Genes: (WP_018111499.1 and WP_018111500.1) or (WP_018111498.1 and WP_018111500.1 and WP_018111900.1)

64. Glycolate oxidase
   2-Demethylmenaquinone 8 + Glycolate => 2-Demethylmenaquinol 8 + Glyoxylate  (cytosol)
   Genes: (WP_018111499.1 and WP_018111500.1) or (WP_018111498.1 and WP_018111500.1 and WP_018111900.1)

65. Phosphomannomutase, EC 5.4.2.8
   D-Mannose 1-phosphate <=> D-Mannose 6-phosphate  (cytosol)
   Genes: WP_018110327.1

66. Mannose-6-phosphate isomerase, EC 5.3.1.8
   D-Mannose 6-phosphate <=> D-Fructose 6-phosphate  (cytosol)
   Genes: WP_026175113.1

67. Propanal:ferredoxin oxidoreductase
   H2O + Propanal + Ferredoxin (oxidized form 4:2) => 3 H+ + Propionate (n-C3:0) + Ferredoxin (reduced form 4:2)  (cytosol)
   Genes: WP_018112383.1

68. Acetate-CoA ligase (ADP-forming), EC 6.2.1.13
   ATP + CoA + Propionate (n-C3:0) => ADP + Phosphate + Propanoyl-CoA  (cytosol)
   Genes: WP_018111269.1

69. Phosphopentomutase, EC 5.4.2, 5.4.2.2, 5.4.2.7
   Alpha-D-Ribose 1-phosphate <=> Alpha-D-Ribose 5-phosphate  (cytosol)
   Genes: WP_018110327.1 or WP_018111954.1

70. Ribokinase, EC 2.7.1.15
   ATP + D-Ribose => ADP + H+ + Alpha-D-Ribose 5-phosphate  (cytosol)
   Genes: WP_018111750.1

71. Sucrose hydrolyzing enzyme, EC 3.2.1.48
   H2O + Sucrose => D-Fructose + D-Glucose  (cytosol)
   Genes: WP_018111822.1

72. Hexokinase (D-fructose:ATP), EC 2.7.1.4
   ATP + D-Fructose => ADP + D-Fructose 6-phosphate + H+  (cytosol)
   Genes: WP_018111041.1

73. Trehalose-6-phosphate hydrolase, EC 3.2.1.93
   H2O + Alpha,alpha'-Trehalose 6-phosphate => D-Glucose 6-phosphate + D-Glucose  (cytosol)
   Genes: WP_018111822.1

74. Alpha,alpha-trehalase (periplasm), EC 3.2.1.28
   H2O + Trehalose => 2 D-Glucose  (periplasm)

75. UDPglucose 4-epimerase, EC 5.1.3.2
   UDPglucose <=> UDPgalactose  (cytosol)
   Genes: WP_018112477.1 or WP_026175191.1

Genes: WP_018111136.1, WP_018112032.1, WP_040683548.1, WP_018112383.1, WP_018111269.1, WP_018112318.1, WP_018110361.1, WP_018112164.1, WP_083922098.1, WP_083922067.1, WP_018110547.1, WP_018111368.1, WP_018111963.1, WP_018112075.1, WP_018112089.1, WP_018112090.1, WP_018111750.1, WP_018112413.1, WP_018110424.1, WP_018110411.1, WP_018112370.1, WP_018110935.1, WP_018111561.1, WP_018112294.1, WP_018111499.1, WP_018111500.1, WP_018111498.1, WP_018111900.1, WP_018110932.1, WP_018111041.1, WP_018111977.1, WP_018112268.1, WP_026175113.1, WP_018110771.1, WP_018111822.1, WP_083922093.1, WP_018110868.1, WP_018111591.1, WP_018111272.1, WP_026175103.1, WP_026175155.1, WP_018110963.1, WP_018110312.1, WP_018111055.1, WP_018111749.1, WP_026175205.1, WP_018111896.1, WP_018111199.1, WP_018111717.1, WP_018110327.1, WP_018110504.1, WP_018111124.1, WP_018111632.1, WP_018111954.1, WP_018111081.1, WP_018112477.1, WP_026175191.1

Subsystem: Alternate Carbon Metabolism